16S rRNA modification in Sinomonas atrocyanea KCTC 3377

Genome GCF_001577305.1 (Actinomycetota); 11 of 16 orthologous groups present.

- RsmA, 16S rRNA A1518 and A1519 N6-dimethyltransferase RsmA/KsgA/DIM1 (COG0030; EC 2.1.1.182): SA2016_RS07190 (WP_066496959.1, 302 aa)
  adenosine(1518)/adenosine(1519) in 16S rRNA + 4 S-adenosyl-L-methionine = N(6)-dimethyladenosine(1518)/N(6)-dimethyladenosine(1519) in 16S rRNA + 4 S-adenosyl-L-homocysteine + 4 H(+)
- RsmB, 16S rRNA C967 or C1407 C5-methylase, RsmB/RsmF family (COG0144; EC 2.1.1.176): SA2016_RS09455 (WP_066497570.1, 542 aa)
  cytidine(967) in 16S rRNA + S-adenosyl-L-methionine = 5-methylcytidine(967) in 16S rRNA + S-adenosyl-L-homocysteine + H(+)
- RsmC, 16S rRNA G1207 or 23S rRNA G1835 methylase RsmC/RlmG (COG2813; EC 2.1.1.172;EC 2.1.1.174): SA2016_RS08370 (WP_066497281.1, 203 aa), SA2016_RS11425 (WP_066498140.1, 395 aa)
  guanosine(1207) in 16S rRNA + S-adenosyl-L-methionine = N(2)-methylguanosine(1207) in 16S rRNA + S-adenosyl-L-homocysteine + H(+); guanosine(1835) in 23S rRNA + S-adenosyl-L-methionine = N(2)-methylguanosine(1835) in 23S rRNA + S-adenosyl-L-homocysteine + H(+)
- RsmD, 16S rRNA G966 N2-methylase RsmD (COG0742; EC 2.1.1.171): SA2016_RS11990 (WP_066498311.1, 205 aa)
  guanosine(966) in 16S rRNA + S-adenosyl-L-methionine = N(2)-methylguanosine(966) in 16S rRNA + S-adenosyl-L-homocysteine + H(+)
- RsmE, 16S rRNA U1498 N3-methylase RsmE (COG1385; EC 2.1.1.193): SA2016_RS10415 (WP_066497838.1, 258 aa)
  uridine(1498) in 16S rRNA + S-adenosyl-L-methionine = N(3)-methyluridine(1498) in 16S rRNA + S-adenosyl-L-homocysteine + H(+)
- RsmG, 16S rRNA G527 N7-methylase RsmG (COG0357; EC 2.1.1.170): SA2016_RS20200 (WP_066502988.1, 212 aa)
  guanosine(527) in 16S rRNA + S-adenosyl-L-methionine = N(7)-methylguanosine(527) in 16S rRNA + S-adenosyl-L-homocysteine
- RmsH, 16S rRNA C1402 N4-methylase RsmH (COG0275; EC 2.1.1.199): SA2016_RS08915 (WP_066497417.1, 333 aa)
  cytidine(1402) in 16S rRNA + S-adenosyl-L-methionine = N(4)-methylcytidine(1402) in 16S rRNA + S-adenosyl-L-homocysteine + H(+)
- RsmI, 16S rRNA C1402 (ribose-2'-O) methylase RsmI (COG0313; EC 2.1.1.198): SA2016_RS07155 (WP_066502138.1, 289 aa)
  cytidine(1402) in 16S rRNA + S-adenosyl-L-methionine = 2'-O-methylcytidine(1402) in 16S rRNA + S-adenosyl-L-homocysteine + H(+)
- RimM, 16S rRNA maturation factor RimM (COG0806): SA2016_RS11865 (WP_066498266.1, 187 aa)
- RsuA, 16S rRNA U516 or 23S rRNA U2605 pseudouridylate synthase RsuA (COG1187; EC 5.4.99.19): SA2016_RS08760 (WP_066497375.1, 336 aa)
  uridine(516) in 16S rRNA = pseudouridine(516) in 16S rRNA
- YbeY, 16S rRNA maturation RNase YbeY (COG0319): SA2016_RS10400 (WP_066497835.1, 157 aa)
Not found in this genome: IMP4 (COG2136), Nop10 (COG2260), Tsr3 (COG2042), GAR1 (COG3277), RlmE (COG0293)
